Carotenoid biosynthesis - Medicago truncatula (barrel medic)
KEGG pathway mtr00906
Organism: Medicago truncatula (barrel medic) (Eukaryotes > Plants > Eudicots > Pea family)
Projected from a reference pathway through KEGG orthologs, so not all of it need apply to this organism.
Class: Metabolism > Metabolism of terpenoids and polyketides

[Lycopene biosynthesis, geranylgeranyl-PP => lycopene (module M00097, complete in this genome)]
1. Geranylgeranyl diphosphate => Prephytoene diphosphate. 2 Geranylgeranyl diphosphate <=> Diphosphate + Prephytoene diphosphate (R02065, EC 2.5.1.32). Catalysed by 15-cis-phytoene synthase: 11421788, 11426744, 11437285, 25490580.
2. Prephytoene diphosphate => 15-cis-Phytoene. Prephytoene diphosphate <=> Diphosphate + 15-cis-Phytoene (R04218, EC 2.5.1.32). Catalysed by 15-cis-phytoene synthase: 11421788, 11426744, 11437285, 25490580.
3. 15-cis-Phytoene => 15,9'-dicis-Phytofluene. 15-cis-Phytoene + Plastoquinone <=> 15,9'-dicis-Phytofluene + Plastoquinol (R09653, EC 1.3.5.5). Catalysed by 15-cis-phytoene desaturase: 11432737.
4. 15,9'-dicis-Phytofluene => 9,15,9'-tricis-zeta-Carotene. 15,9'-dicis-Phytofluene + Plastoquinone <=> 9,15,9'-tricis-zeta-Carotene + Plastoquinol (R09654, EC 1.3.5.5). Catalysed by 15-cis-phytoene desaturase: 11432737.
5. 9,15,9'-tricis-zeta-Carotene <=> 9,9'-dicis-zeta-Carotene (R09655, EC 5.2.1.12). Catalysed by zeta-carotene isomerase: 11436315, 11437558.
6. 9,9'-dicis-zeta-Carotene => 7,9,9'-tricis-Neurosporene. 9,9'-dicis-zeta-Carotene + Quinone <=> 7,9,9'-tricis-Neurosporene + Hydroquinone (R09656, EC 1.3.5.6). Catalysed by zeta-carotene desaturase: 11415648.
7. 7,9,9'-tricis-Neurosporene => 7,9,7',9'-tetracis-Lycopene. 7,9,9'-tricis-Neurosporene + Quinone <=> 7,9,7',9'-tetracis-Lycopene + Hydroquinone (R09658, EC 1.3.5.6). Catalysed by zeta-carotene desaturase: 11415648.
8. 7,9,7',9'-tetracis-Lycopene <=> Lycopene (R07512, EC 5.2.1.13). Catalysed by prolycopene isomerase: 25483622.
9. From the product of step 2: 15-cis-Phytoene => all-trans-Phytofluene. Reaction R09692. No gene is listed for this step.
10. all-trans-Phytofluene => all-trans-zeta-Carotene. all-trans-Phytofluene + Acceptor <=> all-trans-zeta-Carotene + Reduced acceptor (R04787, EC 1.3.5.5). Catalysed by 15-cis-phytoene desaturase: 11432737.
11. all-trans-zeta-Carotene => all-trans-Neurosporene. all-trans-zeta-Carotene + Reduced acceptor + Oxygen <=> all-trans-Neurosporene + 2 H2O + Acceptor (R04798, EC 1.3.5.6). Catalysed by zeta-carotene desaturase: 11415648.
12. all-trans-Neurosporene => Lycopene. all-trans-Neurosporene + Reduced acceptor + Oxygen <=> Lycopene + Acceptor + 2 H2O (R04800, EC 1.3.5.6). Catalysed by zeta-carotene desaturase: 11415648.

[Abscisic acid biosynthesis, plants, 9'-cis-neoxanthin/9-cis-violaxanthin => abscisic acid (module M00372, complete in this genome)]
1. 9'-cis-Neoxanthin => Xanthoxin. 9'-cis-Neoxanthin + Oxygen <=> Xanthoxin + C25-Allenic-apo-aldehyde (R06952, EC 1.13.11.51). Catalysed by 9-cis-epoxycarotenoid dioxygenase: 11409428, 11413490, 11416550, 120577706, 25487063.
2. New starting compound: 9-cis-Violaxanthin => Xanthoxin. 9-cis-Violaxanthin + Oxygen <=> Xanthoxin + C25-Epoxy-apo-aldehyde (R06953, EC 1.13.11.51). Catalysed by 9-cis-epoxycarotenoid dioxygenase: 11409428, 11413490, 11416550, 120577706, 25487063.
3. Xanthoxin => Abscisic aldehyde. Xanthoxin + NAD+ <=> Abscisic aldehyde + NADH + H+ (R06954, EC 1.1.1.288). Catalysed by xanthoxin dehydrogenase: 11414690.
4. Abscisic aldehyde => Abscisate. Abscisic aldehyde + H2O + Oxygen <=> Abscisate + Hydrogen peroxide (R06957, EC 1.2.3.14). Catalysed by abscisic-aldehyde oxidase: 11430619, 11431387.

[Lutein biosynthesis, plants, lycopene => lutein (module M01040, complete in this genome)]
1. Lycopene <=> delta-Carotene (R06963, EC 5.5.1.18). Catalysed by lycopene epsilon-cyclase: 11438775.
2. delta-Carotene <=> alpha-Carotene (R06962, EC 5.5.1.19). Catalysed by lycopene beta-cyclase: 11419142.
3. alpha-Carotene => Zeinoxanthin. alpha-Carotene + 2 Reduced ferredoxin + H+ + Oxygen <=> Zeinoxanthin + 2 Oxidized ferredoxin + H2O (R07530, EC 1.14.15.24, 1.14.-.-). Catalysed by beta-carotene 3-hydroxylase: 11424160, 25496443; beta-ring hydroxylase: 11409691.
4. Zeinoxanthin => Lutein. Zeinoxanthin + [Reduced NADPH---hemoprotein reductase] + Oxygen <=> Lutein + [Oxidized NADPH---hemoprotein reductase] + H2O (R07531, EC 1.14.14.158). Catalysed by carotenoid epsilon hydroxylase: 11429551.

[Xanthophyll cycle (module M01046, complete in this genome)]
1. Violaxanthin => Antheraxanthin. Violaxanthin + Ascorbate <=> Antheraxanthin + Dehydroascorbate + H2O (R07178, EC 1.23.5.1). Catalysed by violaxanthin de-epoxidase: 11429816.
2. Antheraxanthin => Zeaxanthin. Antheraxanthin + Ascorbate <=> Zeaxanthin + Dehydroascorbate + H2O (R07179, EC 1.23.5.1). Catalysed by violaxanthin de-epoxidase: 11429816.
3. Zeaxanthin => Antheraxanthin. Zeaxanthin + 2 Reduced ferredoxin + 2 H+ + Oxygen <=> Antheraxanthin + 2 Oxidized ferredoxin + H2O (R06946, EC 1.14.15.21). Catalysed by zeaxanthin epoxidase: 11408584, 11419279, 120577445.
4. Antheraxanthin => Violaxanthin. Antheraxanthin + 2 Reduced ferredoxin + 2 H+ + Oxygen <=> Violaxanthin + 2 Oxidized ferredoxin + H2O (R06947, EC 1.14.15.21). Catalysed by zeaxanthin epoxidase: 11408584, 11419279, 120577445.

[Zeaxanthin biosynthesis, lycopene => beta-carotene => zeaxanthin (module M01045, complete in this genome)]
1. Lycopene <=> gamma-Carotene (R05341, EC 5.5.1.19). Catalysed by lycopene beta-cyclase: 11419142.
2. gamma-Carotene <=> beta-Carotene (R03824, EC 5.5.1.19). Catalysed by lycopene beta-cyclase: 11419142.
3. beta-Carotene => beta-Cryptoxanthin. beta-Carotene + 2 Reduced ferredoxin + H+ + Oxygen <=> beta-Cryptoxanthin + 2 Oxidized ferredoxin + H2O (R07558, EC 1.14.15.24, 1.14.-.-). Catalysed by beta-carotene 3-hydroxylase: 11424160, 25496443; beta-ring hydroxylase: 11409691.
4. beta-Cryptoxanthin => Zeaxanthin. beta-Cryptoxanthin + 2 Reduced ferredoxin + H+ + Oxygen <=> Zeaxanthin + 2 Oxidized ferredoxin + H2O (R07559, EC 1.14.15.24, 1.14.-.-). Catalysed by beta-carotene 3-hydroxylase: 11424160, 25496443; beta-ring hydroxylase: 11409691.

[Further reactions]
* Canthaxanthin => Phoenicoxanthin. Canthaxanthin + 2 Reduced ferredoxin + H+ + Oxygen <=> Phoenicoxanthin + 2 Oxidized ferredoxin + H2O (R07568, EC 1.14.15.24). Catalysed by beta-carotene 3-hydroxylase: 11424160, 25496443.
* Phoenicoxanthin => Astaxanthin. Phoenicoxanthin + 2 Reduced ferredoxin + H+ + Oxygen <=> Astaxanthin + 2 Oxidized ferredoxin + H2O (R07572, EC 1.14.15.24). Catalysed by beta-carotene 3-hydroxylase: 11424160, 25496443.
* Prephytoene diphosphate => 15-cis-Phytoene. Prephytoene diphosphate <=> all-trans-Phytoene + Diphosphate (R07270, EC 2.5.1.32). Catalysed by 15-cis-phytoene synthase: 11421788, 11426744, 11437285, 25490580.
* 15-cis-Phytoene => all-trans-Phytofluene. all-trans-Phytoene + Acceptor <=> all-trans-Phytofluene + Reduced acceptor (R04786, EC 1.3.5.5). Catalysed by 15-cis-phytoene desaturase: 11432737.
* all-trans-Neurosporene <=> beta-Zeacarotene (R04801, EC 5.5.1.19). Catalysed by lycopene beta-cyclase: 11419142.
* beta-Zeacarotene <=> 7,8-Dihydro-beta-carotene (R07856, EC 5.5.1.19). Catalysed by lycopene beta-cyclase: 11419142.
* Abscisate => 8'-Hydroxyabscisate. Abscisate + [Reduced NADPH---hemoprotein reductase] + Oxygen <=> 8'-Hydroxyabscisate + [Oxidized NADPH---hemoprotein reductase] + H2O (R07202, EC 1.14.14.137). Catalysed by (+)-abscisic acid 8'-hydroxylase: 11414529, 11415565, 11440521, 11444685, 11445728, 25482830.
* Abscisate => Abscisic acid glucose ester. Abscisate + UDP-glucose <=> Abscisic acid glucose ester + UDP (R07575, EC 2.4.1.263). Catalysed by abscisate beta-glucosyltransferase: 112421126.
* delta-Carotene <=> epsilon-Carotene (R07840, EC 5.5.1.18). Catalysed by lycopene epsilon-cyclase: 11438775.
* alpha-Carotene => alpha-Cryptoxanthin. alpha-Carotene + [Reduced NADPH---hemoprotein reductase] + Oxygen <=> alpha-Cryptoxanthin + [Oxidized NADPH---hemoprotein reductase] + H2O (R07850, EC 1.14.14.158). Catalysed by carotenoid epsilon hydroxylase: 11429551.
* alpha-Cryptoxanthin => Lutein. alpha-Cryptoxanthin + 2 Reduced ferredoxin + H+ + Oxygen <=> Lutein + 2 Oxidized ferredoxin + H2O (R07851, EC 1.14.15.24). Catalysed by beta-carotene 3-hydroxylase: 11424160, 25496443.
* beta-Carotene <=> 9-cis-beta-Carotene (R10282, EC 5.2.1.14). Catalysed by beta-carotene isomerase: 25485781, 25499185.
* 9-cis-beta-Carotene => 9-cis-10'-Apo-beta-carotenal. 9-cis-beta-Carotene + Oxygen <=> 9-cis-10'-Apo-beta-carotenal + beta-Ionone (R10557, EC 1.13.11.68). Catalysed by 9-cis-beta-carotene 9',10'-cleaving dioxygenase: 11438975.
* 9-cis-10'-Apo-beta-carotenal => Carlactone. 9-cis-10'-Apo-beta-carotenal + 2 Oxygen <=> Carlactone + (2E,4E,6E)-7-Hydroxy-4-methylhepta-2,4,6-trienal (R10558, EC 1.13.11.69). Catalysed by carlactone synthase / all-trans-10'-apo-beta-carotenal 13,14-cleaving dioxygenase: 11423389, 25498599.
* Echinenone => 3'-Hydroxyechinenone. Echinenone + 2 Reduced ferredoxin + H+ + Oxygen <=> 3'-Hydroxyechinenone + 2 Oxidized ferredoxin + H2O (R07561, EC 1.14.15.24). Catalysed by beta-carotene 3-hydroxylase: 11424160, 25496443.
* 3'-Hydroxyechinenone => Adonixanthin. 3'-Hydroxyechinenone + 2 Reduced ferredoxin + H+ + Oxygen <=> Adonixanthin + 2 Oxidized ferredoxin + H2O (R07569, EC 1.14.15.24). Catalysed by beta-carotene 3-hydroxylase: 11424160, 25496443.
* Echinenone => 3-Hydroxyechinenone. Echinenone + 2 Reduced ferredoxin + H+ + Oxygen <=> 3-Hydroxyechinenone + 2 Oxidized ferredoxin + H2O (R07562, EC 1.14.15.24). Catalysed by beta-carotene 3-hydroxylase: 11424160, 25496443.
* 3-Hydroxyechinenone => Adonixanthin. 3-Hydroxyechinenone + 2 Reduced ferredoxin + H+ + Oxygen <=> Adonixanthin + 2 Oxidized ferredoxin + H2O (R07570, EC 1.14.15.24). Catalysed by beta-carotene 3-hydroxylase: 11424160, 25496443.
* Violaxanthin <=> Capsorubin (R07320, EC 5.3.99.8). Catalysed by capsanthin/capsorubin synthase: 11408134, 11417046.
* Antheraxanthin <=> Capsanthin (R07321, EC 5.3.99.8). Catalysed by capsanthin/capsorubin synthase: 11408134, 11417046.

[Modules complete in this genome]
* Abscisic acid biosynthesis, plants, 9'-cis-neoxanthin/9-cis-violaxanthin => abscisic acid (M00372)
* Lycopene biosynthesis, geranylgeranyl-PP => lycopene (M00097)
* Lutein biosynthesis, plants, lycopene => lutein (M01040)
* Xanthophyll cycle (M01046)
* Zeaxanthin biosynthesis, lycopene => beta-carotene => zeaxanthin (M01045)
